Purine salvage in Aulosira laxa NIES-50

Genome GCA_002368055.1 (Cyanobacteriota); 3 of 5 orthologous groups present.

- XapA, Purine nucleoside phosphorylase (COG0005; EC 2.4.2.1): NIES50_17860 (BAZ73225.1, 291 aa)
  (1) a purine D-ribonucleoside + phosphate = a purine nucleobase + alpha-D-ribose 1-phosphate. (2) a purine 2'-deoxy-D-ribonucleoside + phosphate = a purine nucleobase + 2-deoxy-alpha-D-ribose 1-phosphate
- Apt, Adenine/guanine phosphoribosyltransferases (COG0503; EC 2.4.2.7): NIES50_43020 (BAZ75712.1, 172 aa)
  AMP + diphosphate = 5-phospho-alpha-D-ribose 1-diphosphate + adenine
- Hpt1, Hypoxanthine phosphoribosyltransferase (COG2236; EC  2.4.2.8;EC 2.4.2.22): NIES50_56240 (BAZ77022.1, 175 aa)
  IMP + diphosphate = hypoxanthine + 5-phospho-alpha-D-ribose 1-diphosphate; XMP + diphosphate = xanthine + 5-phospho-alpha-D-ribose 1-diphosphate
Not found in this genome: DeoD (COG0813), HptA (COG0634)
